A KEGG organism pathway
Organism: Agromyces intestinalis (Prokaryotes > Bacteria > Actinomycetota > Agromyces)
Genes are placed on KEGG's reference pathway by orthology. The organism may not use every step.
Only part of this genome's gene assignments is listed here.

Reactions
  Dolichyl phosphate D-mannose + [Protein]-L-serine => (Man)1 (Ser/Thr)1. Dolichyl phosphate D-mannose + [Protein]-L-serine <=> Dolichyl phosphate + G13027 (R07620, EC 2.4.1.109). Catalysed by dolichyl-phosphate-mannose-protein mannosyltransferase: FLP10_13845.

The pathway described above: Mannose type O-glycan biosynthesis - Agromyces intestinalis
KEGG pathway ail00515
Class: Metabolism > Glycan biosynthesis and metabolism
